Organism: Erigeron canadensis
Source: MapMan bin assignment (PLAZA 5.0)

Typical 2-Cys (2):
ECA248G1757, ECA233G5864

Atypical 2-Cys (1):
ECA234G4331

1-Cys (1):
ECA233G5395

Type-2 (5):
ECA233G6073, ECA234G0450, ECA234G3315, ECA234G4567, ECA240G0946

MapMan bin: Redox homeostasis > thiol-based redox regulation > peroxiredoxin activities
Identifier: 10.4.2
Parent bin: Redox homeostasis > thiol-based redox regulation
Child terms with annotated genes: Redox homeostasis > thiol-based redox regulation > peroxiredoxin activities > typical 2-Cys peroxiredoxin (2-CysPrx) (2); Redox homeostasis > thiol-based redox regulation > peroxiredoxin activities > atypical 2-Cys peroxiredoxin (PrxQ) (1); Redox homeostasis > thiol-based redox regulation > peroxiredoxin activities > 1-Cys peroxiredoxin (1-CysPrx) (1); Redox homeostasis > thiol-based redox regulation > peroxiredoxin activities > type-2 peroxiredoxin (PrxII) (5)
